Organism: Arcanobacterium haemolyticum DSM 20595, genome GCF_000092365.1 (Actinomycetota); 1 of 2 orthologous groups of one pathway present.

- AdhE, Succinate-semialdehyde dehydrogenase (COG1012; EC 1.2.1.16): ARCH_RS00255 (WP_013169314.1, 497 aa)
  (1) succinate semialdehyde + NADP(+) + H2O = succinate + NADPH + 2 H(+). (2) succinate semialdehyde + NAD(+) + H2O = succinate + NADH + 2 H(+)
Not found in this genome: PutA (COG0506)

Pathway or system: Proline degradation.
